# maker-scaffold10075-augustus-gene-0.13 targets

Organism: Eragrostis tef
Source: PlantRegMap
Method: promoter motif matches that lie in conserved elements or pass the FunTFBS conservation filter

Targets with a functional binding site (FunTFBS) (27):
augustus_masked-scaffold12999-abinit-gene-0.2, augustus_masked-scaffold4103-abinit-gene-2.3, augustus_masked-scaffold984-abinit-gene-0.2, maker-scaffold10440-augustus-gene-0.8, maker-scaffold11546-snap-gene-0.41, maker-scaffold11899-snap-gene-0.30, maker-scaffold1360-snap-gene-1.32, maker-scaffold14600-augustus-gene-0.19, maker-scaffold14863-snap-gene-0.30, maker-scaffold1562-augustus-gene-0.41, maker-scaffold1628-augustus-gene-0.21, maker-scaffold1994-augustus-gene-1.38, maker-scaffold2300-snap-gene-0.52, maker-scaffold2345-augustus-gene-1.26, maker-scaffold2360-snap-gene-0.57, maker-scaffold2438-snap-gene-1.42, maker-scaffold2533-augustus-gene-1.32, maker-scaffold2871-augustus-gene-2.38, maker-scaffold4033-snap-gene-1.20, maker-scaffold4486-snap-gene-0.31, maker-scaffold5804-augustus-gene-1.37, maker-scaffold6445-augustus-gene-0.34, maker-scaffold6567-augustus-gene-0.23, maker-scaffold6973-augustus-gene-0.23, maker-scaffold7284-augustus-gene-0.25,
maker-scaffold8679-augustus-gene-0.29, maker-scaffold8859-snap-gene-0.36

Targets with a motif in a conserved element (115):
augustus_masked-scaffold1022-abinit-gene-0.1, augustus_masked-scaffold2717-abinit-gene-1.1, augustus_masked-scaffold3140-abinit-gene-2.0, augustus_masked-scaffold315-abinit-gene-0.3, augustus_masked-scaffold3196-abinit-gene-2.4, augustus_masked-scaffold3265-abinit-gene-0.2, augustus_masked-scaffold3271-abinit-gene-1.3, augustus_masked-scaffold371-abinit-gene-2.9, augustus_masked-scaffold3774-abinit-gene-1.10, augustus_masked-scaffold3955-abinit-gene-0.2, augustus_masked-scaffold4201-abinit-gene-1.0, augustus_masked-scaffold504-abinit-gene-2.5, augustus_masked-scaffold6505-abinit-gene-0.2, augustus_masked-scaffold6549-abinit-gene-0.4, augustus_masked-scaffold7347-abinit-gene-1.6, augustus_masked-scaffold8588-abinit-gene-0.2, augustus_masked-scaffold907-abinit-gene-1.10, maker-scaffold10287-augustus-gene-0.35, maker-scaffold10287-snap-gene-0.40, maker-scaffold10598-augustus-gene-0.33, maker-scaffold10879-augustus-gene-0.29, maker-scaffold1109-snap-gene-0.34, maker-scaffold1197-snap-gene-1.50, maker-scaffold14181-augustus-gene-0.15, maker-scaffold1493-augustus-gene-1.29,
maker-scaffold1628-augustus-gene-0.18, maker-scaffold16733-augustus-gene-0.17, maker-scaffold1769-snap-gene-0.28, maker-scaffold1794-snap-gene-0.37, maker-scaffold181-snap-gene-4.18, maker-scaffold18310-augustus-gene-0.11, maker-scaffold2045-augustus-gene-2.41, maker-scaffold2045-augustus-gene-2.52, maker-scaffold2046-augustus-gene-0.31, maker-scaffold2087-augustus-gene-0.8, maker-scaffold21-augustus-gene-2.35, maker-scaffold2300-augustus-gene-0.42, maker-scaffold2301-augustus-gene-1.52, maker-scaffold2301-snap-gene-1.61, maker-scaffold2418-snap-gene-0.36, maker-scaffold2491-augustus-gene-0.31, maker-scaffold263-augustus-gene-0.48, maker-scaffold263-snap-gene-0.51, maker-scaffold2717-augustus-gene-1.18, maker-scaffold2799-snap-gene-0.27, maker-scaffold2822-snap-gene-0.41, maker-scaffold2828-snap-gene-1.18, maker-scaffold2906-augustus-gene-1.31, maker-scaffold2981-snap-gene-2.13, maker-scaffold3004-augustus-gene-1.28,
maker-scaffold3092-augustus-gene-1.20, maker-scaffold3140-augustus-gene-1.51, maker-scaffold3392-snap-gene-0.75, maker-scaffold3403-augustus-gene-0.11, maker-scaffold3487-snap-gene-1.45, maker-scaffold3578-snap-gene-1.38, maker-scaffold3598-snap-gene-0.40, maker-scaffold3767-augustus-gene-1.27, maker-scaffold3946-snap-gene-0.14, maker-scaffold4022-snap-gene-0.27, maker-scaffold4058-augustus-gene-0.27, maker-scaffold4243-augustus-gene-0.14, maker-scaffold4316-snap-gene-0.31, maker-scaffold4349-augustus-gene-1.30, maker-scaffold438-augustus-gene-0.18, maker-scaffold449-augustus-gene-0.29, maker-scaffold459-snap-gene-0.25, maker-scaffold4686-augustus-gene-0.24, maker-scaffold5014-augustus-gene-0.35, maker-scaffold5019-augustus-gene-0.14, maker-scaffold504-augustus-gene-2.40, maker-scaffold5133-snap-gene-0.33, maker-scaffold5214-snap-gene-1.40, maker-scaffold5477-augustus-gene-0.35, maker-scaffold5514-snap-gene-0.17,
maker-scaffold6078-augustus-gene-1.40, maker-scaffold6192-augustus-gene-1.28, maker-scaffold6217-snap-gene-0.25, maker-scaffold6231-snap-gene-0.38, maker-scaffold628-snap-gene-1.57, maker-scaffold6361-snap-gene-0.40, maker-scaffold6419-augustus-gene-0.26, maker-scaffold660-snap-gene-0.33, maker-scaffold686-augustus-gene-0.45, maker-scaffold711-snap-gene-0.35, maker-scaffold7159-snap-gene-0.24, maker-scaffold7167-snap-gene-0.47, maker-scaffold7595-augustus-gene-0.22, maker-scaffold806-snap-gene-0.44, maker-scaffold8228-augustus-gene-0.30, maker-scaffold8381-snap-gene-0.22, maker-scaffold9320-snap-gene-0.36, maker-scaffold9948-snap-gene-0.21, snap_masked-scaffold1219-abinit-gene-0.21, snap_masked-scaffold12539-abinit-gene-0.9, snap_masked-scaffold13415-abinit-gene-0.4, snap_masked-scaffold1697-abinit-gene-0.20, snap_masked-scaffold1744-abinit-gene-0.21, snap_masked-scaffold1916-abinit-gene-0.35, snap_masked-scaffold21-abinit-gene-3.37,
snap_masked-scaffold21-abinit-gene-3.39, snap_masked-scaffold2283-abinit-gene-1.11, snap_masked-scaffold2387-abinit-gene-0.11, snap_masked-scaffold342-abinit-gene-0.7, snap_masked-scaffold3712-abinit-gene-2.15, snap_masked-scaffold4406-abinit-gene-0.22, snap_masked-scaffold483-abinit-gene-0.4, snap_masked-scaffold4930-abinit-gene-1.11, snap_masked-scaffold5121-abinit-gene-0.33, snap_masked-scaffold5473-abinit-gene-0.13, snap_masked-scaffold572-abinit-gene-1.27, snap_masked-scaffold7427-abinit-gene-0.21, snap_masked-scaffold7999-abinit-gene-0.19, snap_masked-scaffold8249-abinit-gene-0.13, snap_masked-scaffold8292-abinit-gene-0.21
